Insulin resistance - Acinonyx jubatus (cheetah)
KEGG pathway aju04931
Organism: Acinonyx jubatus (cheetah) (Eukaryotes > Animals > Mammals > Carnivora)
The steps and any description are KEGG's general ones. This genome's genes are matched to them by orthology.
Class: Human Diseases > Endocrine and metabolic disease

Insulin resistance is a condition where cells become resistant to the effects of insulin. It is often found in people with health disorders, including obesity, type 2 diabetes mellitus, non-alcoholic fatty liver disease, and cardiovascular diseases. In this diagram multiple mechanisms underlying insulin resistance are shown: (a) increased phosphorylation of IRS (insulin receptor substrate) protein through serine/threonine kinases, such as JNK1 and IKKB, and protein kinase C, (b) increased IRS-1 proteasome degradation via mTOR signaling pathway, (c) decreased activation of signaling molecules including PI3K and AKT, (d) increase in activity of phosphatases including PTPs, PTEN, and PP2A. Regulatory actions such as oxidative stress, mitochondrial dysfunction, accumulation of intracellular lipid derivatives (diacylglycrol and ceramides), and inflammation (via IL-6 and TNFA) contribute to these mechanisms. Consequently, insulin resistance causes reduced GLUT4 translocation, resulting in glucose takeup and glycogen synthesis in skeletal muscle as well as increased hepatic gluconeogenesis and decreased glycogen synthesis in liver. At the bottom of the diagram, interplay between O-GlcNAcylation and serine/threonine phosphorylation is shown. Studies suggested that elevated O-GlcNAc level was correlated to high glucose-induced insulin resistance. Donor UDP-GlcNAc is induced through hexosamine biosynthesis pathway and added to proteins by O-GlcNAc transferase. Elevation of O-GlcNAc modification alters phosphorylation and function of key insulin signaling proteins including IRS-1, PI3K, PDK1, Akt and other transcription factor and cofactors, resulting in the attenuation of insulin signaling cascade.

Interactions and regulation (reference wiring, genes placed by orthology)
* PTPN1 group (PTPN1, PTPN11, PTPRF, 106988776 [PTPN11]) inhibits INSR.
* PTPN1 group inhibits IRS1 by dephosphorylation.
* INSR activates IRS1 by phosphorylation.
* IRS1 activates PIK3CA group (PIK3CA, PIK3CB, PIK3CD, PIK3R2, PIK3R3, PIK3R1).
* PIK3CA group activates PRKCZ.
* INS indirectly activates RPS6KA1 group (RPS6KA1, RPS6KA2, RPS6KA6, RPS6KA3).
* INS activates INSR.
* RPS6KA1 group activates PPP1CC group (PPP1CC, PPP1CB, PPP1CA, PPP1R3B) by phosphorylation.
* PPP1CC group activates GYS2/GYS1 by dephosphorylation.
* GYS2/GYS1 activates Starch.
* PRKCB inhibits INSR by phosphorylation.
* MTOR activates RPS6KB2/RPS6KB1 by phosphorylation.
* RPS6KB2/RPS6KB1 inhibits IRS1 by phosphorylation.
* GSK3B inhibits GYS2/GYS1 by phosphorylation.
* TRIB3 inhibits AKT3/AKT2/AKT1.
* PRKAA1 group (PRKAA1, PRKAA2, PRKAB1, PRKAB2, PRKAG1, PRKAG2, PRKAG3) inhibits ACACB by phosphorylation.
* Malonyl-CoA inhibits CPT1B.
* N-Acylsphingosine activates PRKCQ/PRKCB/PRKCD and PTPA.
* PRKCQ/PRKCB/PRKCD inhibits IRS1 by phosphorylation.
* PTPA inhibits AKT3/AKT2/AKT1 by dephosphorylation.
* INS indirectly activates NR1H3/NR1H2 and SREBF1.
* INSR activates IRS2 by phosphorylation.
* IRS1 activates PIK3CA group.
* IRS2 activates PIK3CA group.
* NR1H3/NR1H2 indirectly activates SREBF1.
* SREBF1 induces expression of ACACB.
* PPP1CC group indirectly inhibits PYGB/PYGM/PYGL by dephosphorylation.
* PYGB/PYGM/PYGL indirectly activates D-Glucose.
* D-Fructose acts indirectly on PPARGC1B.
* D-Fructose indirectly activates MLXIP/MLXIPL.
* PPARGC1B activates SREBF1 and MLXIP/MLXIPL.
* MLXIP/MLXIPL induces expression of ACACB.
* D-Glucose acts indirectly on PTPA.
* PTPA activates MLXIP/MLXIPL by dephosphorylation.
* PPARGC1A activates PPARA.
* PPARA activates TRIB3.
* FOXO1 induces expression of PCK2/PCK1 and G6PC2/G6PC1/G6PC3.
* G6PC2/G6PC1/G6PC3 indirectly activates D-Glucose.
* PCK2/PCK1 indirectly activates D-Glucose.
* Malonyl-CoA inhibits CPT1A.
* Diacylglycerol activates PRKCE and IKBKB.
* PRKCE activates MAPK9/MAPK10/MAPK8.
* PRKCE inhibits INSR by phosphorylation.
* MAPK9/MAPK10/MAPK8 inhibits IRS2 by phosphorylation.
* INSR activates OGT by phosphorylation.
* IRS1 activates PIK3CA group by phosphorylation.
* PIK3CA group activates Phosphatidylinositol-3,4,5-trisphosphate.
* Phosphatidylinositol-3,4,5-trisphosphate activates PDPK1.
* PDPK1 activates AKT3/AKT2/AKT1 by phosphorylation.
* AKT3/AKT2/AKT1 activates NOS3 by phosphorylation.
* AKT3/AKT2/AKT1 inhibits GSK3B and FOXO1 by phosphorylation.
* NOS3 activates Nitric oxide.
* GYS2/GYS1 glycosylates OGT.
* GYS2/GYS1 activates (Gal)3 (GlcNAc)4 (Man)3.
* OGT inhibits IRS1, PIK3CA group, PDPK1 and AKT3/AKT2/AKT1 by glycosylation.
* OGT glycosylates NOS3, GSK3B, NR1H3/NR1H2 and MLXIP/MLXIPL.
* PTEN inhibits Phosphatidylinositol-3,4,5-trisphosphate by dephosphorylation.
* OGA indirectly inhibits OGT.
* IL6 indirectly activates STAT3.
* STAT3 induces expression of SOCS3.
* SOCS3 indirectly inhibits IRS1.
* Nitric oxide inhibits IRS1.
* TNF activates TNFRSF1A.
* TNFRSF1A indirectly activates MAPK9/MAPK10/MAPK8 and IKBKB.
* IKBKB phosphorylates NFKBIA.
* IKBKB inhibits IRS1 by phosphorylation.
* NFKBIA dissociates from NFKB1/RELA.
* NFKB1/RELA indirectly activates NOS3.
* NFKB1/RELA induces expression of IL6 and TNF.
* NOS3 indirectly activates Nitric oxide.
* MAPK9/MAPK10/MAPK8 inhibits IRS1 by phosphorylation.
* SOCS3 acts indirectly on SREBF1.
* SOCS3 inhibits IRS1 and IRS2.
* SREBF1 indirectly inhibits IRS2.
* IKBKB inhibits IRS2 by phosphorylation.
* OGT glycosylates CRTC2 and FOXO1.
* CRTC2 activates CREB1 group (CREB1, CREB3L2, CREB3L3, CREB3L1, CREB3, CREB3L4, CREB5).
* CREB1 group indirectly activates PPARGC1A.
* PPARGC1A activates OGT.

Genes
* PYGB (106980273): glycogen phosphorylase, brain form [K00688; EC 2.4.1.1]
* PYGM (106981709): glycogen phosphorylase, muscle form [K00688; EC 2.4.1.1]
* PYGL (106981954): glycogen phosphorylase, liver form [K00688; EC 2.4.1.1]
* GYS2 (106967981): glycogen [starch] synthase, liver [K00693; EC 2.4.1.11]
* GYS1 (106988702): glycogen [starch] synthase, muscle [K00693; EC 2.4.1.11]
* GFPT1 (106967754): glutamine--fructose-6-phosphate aminotransferase [isomerizing] 1 isoform X4 [K00820; EC 2.6.1.16]
* GFPT2 (106969929): glutamine--fructose-6-phosphate aminotransferase [isomerizing] 2 [K00820; EC 2.6.1.16]
* PIK3CA (106973880): phosphatidylinositol 4,5-bisphosphate 3-kinase catalytic subunit alpha isoform [K00922; EC 2.7.1.153]
* PIK3CB (106984265): phosphatidylinositol 4,5-bisphosphate 3-kinase catalytic subunit beta isoform isoform X1 [K00922; EC 2.7.1.153]
* PIK3CD (106984896): phosphatidylinositol 4,5-bisphosphate 3-kinase catalytic subunit delta isoform isoform X1 [K00922; EC 2.7.1.153]
* G6PC2 (106970303): glucose-6-phosphatase 2 isoform X1 [K01084; EC 3.1.3.9]
* G6PC1 (106972623): glucose-6-phosphatase catalytic subunit 1 isoform X1 [K01084; EC 3.1.3.9]
* G6PC3 (106974277): glucose-6-phosphatase 3 isoform X1 [K01084; EC 3.1.3.9]
* PTEN (106980972): phosphatidylinositol 3,4,5-trisphosphate 3-phosphatase and dual-specificity protein phosphatase PTEN isoform X4 [K01110; EC 3.1.3.16, 3.1.3.48, 3.1.3.67]
* PCK2 (106979460): phosphoenolpyruvate carboxykinase [GTP], mitochondrial [K01596; EC 4.1.1.32]
* PCK1 (106988891): phosphoenolpyruvate carboxykinase, cytosolic [GTP] [K01596; EC 4.1.1.32]
* ACACB (106979653): acetyl-CoA carboxylase 2 isoform X1 [K01946; EC 6.4.1.2, 6.3.4.14, 2.1.3.15]
* NFKB1 (106984704): nuclear factor NF-kappa-B p105 subunit [K02580]
* PIK3R2 (106969150): phosphatidylinositol 3-kinase regulatory subunit beta [K02649]
* PIK3R3 (106973297): LOW QUALITY PROTEIN: phosphatidylinositol 3-kinase regulatory subunit gamma [K02649]
* PIK3R1 (106976917): phosphatidylinositol 3-kinase regulatory subunit alpha isoform X2 [K02649]
* GSK3B (106968274): glycogen synthase kinase-3 beta isoform X2 [K03083; EC 2.7.11.26]
* TNF (106983958): tumor necrosis factor superfamily, member 2 [K03156]
* TNFRSF1A (106965450): tumor necrosis factor receptor superfamily member 1A [K03158]
* RPS6KA1 (106977560): ribosomal protein S6 kinase alpha-1 isoform X4 [K04373; EC 2.7.11.1]
* RPS6KA2 (106985018): ribosomal protein S6 kinase alpha-2 isoform X1 [K04373; EC 2.7.11.1]
* RPS6KA6 (106985519): ribosomal protein S6 kinase alpha-6 isoform X2 [K04373; EC 2.7.11.1]
* RPS6KA3 (106986817): ribosomal protein S6 kinase alpha-3 isoform X3 [K04373; EC 2.7.11.1]
* MAPK9 (106969894): mitogen-activated protein kinase 9 isoform X1 [K04440; EC 2.7.11.24]
* MAPK10 (106970668): mitogen-activated protein kinase 10 isoform X3 [K04440; EC 2.7.11.24]
* MAPK8 (106989581): mitogen-activated protein kinase 8 isoform X1 [K04440; EC 2.7.11.24]
* AKT3 (106975558): RAC-gamma serine/threonine-protein kinase isoform X2 [K04456; EC 2.7.11.1]
* AKT2 (106979622): RAC-beta serine/threonine-protein kinase isoform X1 [K04456; EC 2.7.11.1]
* AKT1 (106985046): RAC-alpha serine/threonine-protein kinase [K04456; EC 2.7.11.1]
* INS (113595531): insulin [K04526]
* INSR (106979040): insulin receptor isoform X1 [K04527; EC 2.7.10.1]
* RPS6KB2 (106971103): ribosomal protein S6 kinase beta-2 [K04688; EC 2.7.11.1]
* RPS6KB1 (106972702): ribosomal protein S6 kinase beta-1 isoform X2 [K04688; EC 2.7.11.1]
* STAT3 (106972608): signal transducer and activator of transcription 3 isoform X1 [K04692]
* SOCS3 (113597026): suppressor of cytokine signaling 3 [K04696]
* NFKBIA (106965509): NF-kappa-B inhibitor alpha [K04734]
* RELA (106971136): transcription factor p65 [K04735]
* IL6 (106982277): interleukin 6 [K05405]
* PTPRF (106970216): receptor-type tyrosine-protein phosphatase F isoform X3 [K05695; EC 3.1.3.48]
* PTPN1 (106980390): tyrosine-protein phosphatase non-receptor type 1 isoform X1 [K05696; EC 3.1.3.48]
* CREB1 (106967098): cyclic AMP-responsive element-binding protein 1 isoform X3 [K05870]
* PRKCD (106987049): protein kinase C delta type [K06068; EC 2.7.11.13]
* CD36 (106982490): platelet glycoprotein 4 [K06259]
* PPP1CC (106967586): serine/threonine-protein phosphatase PP1-gamma catalytic subunit [K06269; EC 3.1.3.16]
* PPP1CB (106967920): serine/threonine-protein phosphatase PP1-beta catalytic subunit [K06269; EC 3.1.3.16]
* PPP1CA (106971182): serine/threonine-protein phosphatase PP1-alpha catalytic subunit [K06269; EC 3.1.3.16]
* PDPK1 (106978772): 3-phosphoinositide-dependent protein kinase 1 isoform X5 [K06276; EC 2.7.11.1]
* IRS2 (113601123): insulin receptor substrate 2 [K07187]
* PPP1R3B (106984670): protein phosphatase 1 regulatory subunit 3B isoform X1 [K07189]
* SLC2A4 (106972419): solute carrier family 2, facilitated glucose transporter member 4 [K07191]
* SREBF1 (106981387): sterol regulatory element-binding protein 1 isoform X1 [K07197]
* PRKAA1 (106970910): 5'-AMP-activated protein kinase catalytic subunit alpha-1 isoform X3 [K07198; EC 2.7.11.31]
* PRKAA2 (106974988): 5'-AMP-activated protein kinase catalytic subunit alpha-2 isoform X1 [K07198; EC 2.7.11.31]
* PRKAB1 (106971697): 5'-AMP-activated protein kinase, regulatory beta subunit [K07199]
* PRKAB2 (106985832): 5'-AMP-activated protein kinase, regulatory beta subunit [K07199]
* PRKAG1 (106969288): 5'-AMP-activated protein kinase, regulatory gamma subunit [K07200]
* PRKAG2 (106969553): 5'-AMP-activated protein kinase, regulatory gamma subunit [K07200]
* PRKAG3 (106970101): 5'-AMP-activated protein kinase, regulatory gamma subunit [K07200]
* FOXO1 (106972644): forkhead box protein O1 [K07201]
* PPARGC1A (106986838): peroxisome proliferator-activated receptor gamma coactivator 1-alpha isoform X2 [K07202]
* MTOR (106984907): serine/threonine-protein kinase mTOR isoform X2 [K07203; EC 2.7.11.1]
* IKBKB (106990012): inhibitor of nuclear factor kappa-B kinase subunit beta isoform X1 [K07209; EC 2.7.11.10]
* PTPN11 (106982085): tyrosine-protein phosphatase non-receptor type 11 isoform X1 [K07293; EC 3.1.3.48]
* 106988776: tyrosine-protein phosphatase non-receptor type 11-like isoform X1 [K07293; EC 3.1.3.48]
* PPARA (106967316): peroxisome proliferator-activated receptor alpha [K07294]
* SLC2A1 (106970163): solute carrier family 2, facilitated glucose transporter member 1 [K07299]
* SLC2A2 (106990050): solute carrier family 2, facilitated glucose transporter member 2 isoform X2 [K07593]
* NR1H2 (106983148): oxysterols receptor LXR-beta [K08535]
* NR1H3 (106978022): oxysterols receptor LXR-alpha isoform X1 [K08536]
* SLC27A4 (106966274): long-chain fatty acid transport protein 4 [K08745; EC 6.2.1.-]
* SLC27A1 (106969163): long-chain fatty acid transport protein 1 isoform X2 [K08745; EC 6.2.1.-]
* SLC27A2 (106967259): long-chain fatty acid transport protein 2 [K08746; EC 6.2.1.-, 6.2.1.3]
* SLC27A5 (106987933): long-chain fatty acid transport protein 5 [K08748; EC 6.2.1.7]
* SLC27A6 (106970724): solute carrier family 27 (fatty acid transporter), member 6 [K08749]
* CPT1A (106971087): carnitine O-palmitoyltransferase 1, liver isoform [K08765; EC 2.3.1.21]
* SLC27A3 (113596229): long-chain fatty acid transport protein 3 [K08772; EC 6.2.1.-]
* CREB5 (106987665): cyclic AMP-responsive element-binding protein 5 isoform X6 [K09047]
* CREB3L2 (106970423): cyclic AMP-responsive element-binding protein 3-like protein 2 isoform X1 [K09048]
* CREB3L3 (106975473): cyclic AMP-responsive element-binding protein 3-like protein 3 isoform X1 [K09048]
* CREB3L1 (106978069): cyclic AMP-responsive element-binding protein 3-like protein 1 [K09048]
* CREB3 (106981255): cyclic AMP-responsive element-binding protein 3 [K09048]
* CREB3L4 (106987262): cyclic AMP-responsive element-binding protein 3-like protein 4 isoform X1 [K09048]
* MLXIP (106967596): MLX-interacting protein [K09113]
* MLXIPL (106977494): carbohydrate-responsive element-binding protein isoform X1 [K09113]
* OGT (106982362): UDP-N-acetylglucosamine--peptide N-acetylglucosaminyltransferase 110 kDa subunit isoform X1 [K09667; EC 2.4.1.255]
* AGT (106983558): angiotensinogen [K09821]
* NOS3 (106969560): nitric oxide synthase, endothelial isoform X1 [K13242; EC 1.14.13.39]
* OGA (106966947): protein O-GlcNAcase [K15719; EC 3.2.1.169, 2.3.1.48]
* IRS1 (106972296): insulin receptor substrate 1 [K16172]
* CRTC2 (113598108): CREB-regulated transcription coactivator 2 [K16333]
* PTPA (106966299): serine/threonine-protein phosphatase 2A activator [K17605]
* TBC1D4 (106965739): TBC1 domain family member 4 isoform X2 [K17902]
* PPARGC1B (106985390): peroxisome proliferator-activated receptor gamma coactivator 1-beta [K17962]
* PRKCE (106977232): protein kinase C epsilon type isoform X1 [K18050; EC 2.7.11.13]
* PRKCQ (106982347): protein kinase C theta type isoform X2 [K18052; EC 2.7.11.13]
* PRKCZ (106984642): protein kinase C zeta type isoform X1 [K18952; EC 2.7.11.13]
* TRIB3 (106986009): tribbles homolog 3 [K19518]
* CPT1B (106987645): carnitine O-palmitoyltransferase 1, muscle isoform isoform X2 [K19523; EC 2.3.1.21]
* PRKCB (106970449): protein kinase C beta type isoform X1 [K19662; EC 2.7.11.13]
